Translation factors in Glaciihabitans INWT7

Genome GCF_014217685.1 (Actinomycetota); 9 of 21 orthologous groups present.

- TufA, Translation elongation factor EF-Tu, a GTPase (COG0050): F1C58_RS14295 (WP_185201720.1, 397 aa)
- Pth, Peptidyl-tRNA hydrolase (COG0193; EC 3.1.1.29): F1C58_RS12510 (WP_185201418.1, 197 aa)
  an N-acyl-L-alpha-aminoacyl-tRNA + H2O = an N-acyl-L-amino acid + a tRNA + H(+)
- PrfA, Protein chain release factor RF1 (COG0216): F1C58_RS05495 (WP_185203264.1, 365 aa)
- Efp, Translation elongation factor P (EF-P)/translation initiation factor 5A (eIF-5A) (COG0231): F1C58_RS08220 (WP_185200668.1, 186 aa)
- Tsf, Translation elongation factor EF-Ts (COG0264): F1C58_RS10995 (WP_185201150.1, 275 aa)
- InfC, Translation initiation factor IF-3 (COG0290): F1C58_RS13015 (WP_255461111.1, 354 aa)
- FusA, Translation elongation factor EF-G, a GTPase (COG0480): F1C58_RS14300 (WP_185201721.1, 705 aa)
- InfB, Translation initiation factor IF-2, a GTPase (COG0532): F1C58_RS05780 (WP_185203353.1, 895 aa)
- PrfB, Protein chain release factor PrfB (COG1186): F1C58_RS04940 (WP_185203078.1, 369 aa)
Not found in this genome: SUI1 (COG0023), InfA (COG0361), SUI2 (COG1093), GCD2 (COG1184), eRF1 (COG1503), GCD7 (COG1601), TIF6 (COG1976), EFB1 (COG2092), SelB (COG3276), PrfC (COG4108), TEF1 (COG5256), GCD11 (COG5257)
